Organism: Streptomyces antimycoticus. Proteins placed by automatic annotation (unreviewed entries).

Sub-pathway: spermidine from putrescine
Step 1 of 1: spermidine synthase (EC 2.5.1.16). Genes: speE2 (SANT12839_051480, A0A4D4KC11)
  S-adenosyl 3-(methylsulfanyl)propylamine + putrescine = S-methyl-5'-thioadenosine + spermidine + H(+) [RHEA:12721]

Pathway: spermidine biosynthesis (amine and polyamine biosynthesis) in Streptomyces antimycoticus.
